A KEGG organism pathway
Organism: Mannheimia haemolytica USDA-ARS-USMARC-183 (Prokaryotes > Bacteria > other Gammaproteobacteria > Mannheimia)
The steps and any description are KEGG's general ones. This genome's genes are matched to them by orthology.

## Reactions
- 3-Hydroxyanthranilate => Cinnavalininate. 2 3-Hydroxyanthranilate + 4 Oxygen <=> Cinnavalininate + 2 Superoxide + 2 Hydrogen peroxide + 2 H+ (R02670, EC 1.11.1.6). Catalysed by catalase: D650_3380.
- 2-Oxoadipate => Glutaryl-CoA. 2-Oxoadipate + CoA + NAD+ <=> Glutaryl-CoA + CO2 + NADH + H+ (R01933, EC 1.2.1.-). Catalysed by dihydrolipoyl dehydrogenase: lpdA (D650_15980); 2-oxoglutarate dehydrogenase E2 component (dihydrolipoamide succinyltransferase): D650_13350.

The pathway described above: Tryptophan metabolism - Mannheimia haemolytica USDA-ARS-USMARC-183
KEGG pathway mhq00380
Class: Metabolism > Amino acid metabolism
